Organism: Virgibacillus pantothenticus. Proteins placed by automatic annotation (unreviewed entries).

Sub-pathway: NH(3) and pyruvate from L-alanine
Step 1 of 1: alanine dehydrogenase (EC 1.4.1.1). Genes: AFK71_20945 (A0A0L0QQE6)
  L-alanine + NAD(+) + H2O = pyruvate + NH4(+) + NADH + H(+) [RHEA:18405]

Pathway: L-alanine degradation via dehydrogenase pathway (amino-acid degradation) in Virgibacillus pantothenticus.
